# Caprolactam degradation - Sinirhodobacter sp. HNIBRBA609
KEGG pathway sinr00930
Organism: Sinirhodobacter sp. HNIBRBA609 (Prokaryotes > Bacteria > Alphaproteobacteria > Paenirhodobacter)
Projected from a reference pathway through KEGG orthologs, so not all of it need apply to this organism.
Class: Metabolism > Xenobiotics biodegradation and metabolism

[Reactions]
5-Carboxy-2-pentenoyl-CoA => (3S)-3-Hydroxyadipyl-CoA. 5-Carboxy-2-pentenoyl-CoA + H2O <=> (3S)-3-Hydroxyadipyl-CoA (R06942, EC 4.2.1.17). Catalysed by 3-hydroxyacyl-CoA dehydrogenase / enoyl-CoA hydratase / 3-hydroxybutyryl-CoA epimerase: O5O51_12305.
(3S)-3-Hydroxyadipyl-CoA => 3-Oxoadipyl-CoA. (3S)-3-Hydroxyadipyl-CoA + NAD+ <=> 3-Oxoadipyl-CoA + NADH + H+ (R06941, EC 1.1.1.35). Catalysed by 3-hydroxyacyl-CoA dehydrogenase / enoyl-CoA hydratase / 3-hydroxybutyryl-CoA epimerase: O5O51_12305.
Cyclohexane => Cyclohexanol. Cyclohexane + Oxygen + NADH + H+ <=> Cyclohexanol + NAD+ + H2O (R06945, EC 1.14.15.3). Catalysed by alkane 1-monooxygenase: O5O51_15005.
